One subsystem of AGORA2 Fusobacterium necrogenes NCTC10723, a genome-scale metabolic model of Fusobacterium necrogenes NCTC10723, version 2.01: 11 reactions and 17 genes.

1. acetate kinase, EC 2.7.2.1
   Acetate + ATP <-> Acetyl phosphate + ADP  (cytosol)
   Genes: Fusobacterium_necrogenes_NCTC10723__.RAST.CDS.468
   MetaNetX MNXR390

2. phosphotransacetylase, EC 2.3.1.8
   Acetyl-CoA + phosphate <-> Acetyl phosphate + CoA  (cytosol)
   Genes: Fusobacterium_necrogenes_NCTC10723__.RAST.CDS.467
   MetaNetX MNXR4502

3. alcohol dehydrogenase (glycerol), EC 1.1.1.1
   D-Glyceraldehyde + H+ + NADH <-> Glycerol + NAD+  (cytosol)
   MetaNetX MNXR68334

4. alcohol dehydrogenase (butanol), EC 1.1.1.-
   butanol + NAD+ <-> Butanal + H+ + NADH  (cytosol)
   Genes: (Fusobacterium_necrogenes_NCTC10723__.RAST.CDS.738 or Fusobacterium_necrogenes_NCTC10723__.RAST.CDS.142) and unknown gene
   MetaNetX MNXR15352

5. Malic Enzyme (NADP), EC 1.1.1.40
   L-malate + NADP+ -> CO2 + NADPH + Pyruvate  (cytosol)
   Genes: Fusobacterium_necrogenes_NCTC10723__.RAST.CDS.313
   Rhea 18256; KEGG R00216; MetaNetX MNXR101443

6. pyruvate formate lyase, EC 2.3.1.54
   CoA + Pyruvate -> Acetyl-CoA + Formate  (cytosol)
   Genes: Fusobacterium_necrogenes_NCTC10723__.RAST.CDS.1687 or Fusobacterium_necrogenes_NCTC10723__.RAST.CDS.1688
   MetaNetX MNXR4175

7. Acetyl-CoA:carbon-dioxide ligase (ADP-forming), EC 6.4.1.2
   Acetyl-CoA + Carboxybiotin-carboxyl-carrier protein -> Holocarboxylase (biotin covalent bound to Lys residue of apoC) + Malonyl-CoA  (cytosol)
   Genes: Fusobacterium_necrogenes_NCTC10723__.RAST.CDS.305 and Fusobacterium_necrogenes_NCTC10723__.RAST.CDS.304
   MetaNetX MNXR48676

8. Pyruvate-flavodoxin oxidoreductase (EC 1.2.7.-), EC 1.2.7.1
   Acetyl-CoA + CO2 + Reduced ferredoxin <-> CoA + Oxidized ferredoxin + H+ + Pyruvate  (cytosol)
   Genes: Fusobacterium_necrogenes_NCTC10723__.RAST.CDS.272 or Fusobacterium_necrogenes_NCTC10723__.RAST.CDS.275 or Fusobacterium_necrogenes_NCTC10723__.RAST.CDS.274 or Fusobacterium_necrogenes_NCTC10723__.RAST.CDS.273 or Fusobacterium_necrogenes_NCTC10723__.RAST.CDS.469
   MetaNetX MNXR84837

9. Methylglyoxal Synthase, EC 4.2.3.3
   Dihydroxyacetone phosphate -> methylglyoxal + phosphate  (cytosol)
   Genes: Fusobacterium_necrogenes_NCTC10723__.RAST.CDS.981
   Rhea 17940; KEGG R01016; MetaNetX MNXR101551

10. Lactoylglutathione Lyase, EC 4.4.1.5
   Reduced glutathione + methylglyoxal -> (R)-S-lactoylglutathionate(1-)  (cytosol)
   Genes: Fusobacterium_necrogenes_NCTC10723__.RAST.CDS.136
   Rhea 19072; KEGG R02530; MetaNetX MNXR100355

11. Hydroxyacylglutathione Hydrolase, EC 3.1.2.6
   H2O + (R)-S-lactoylglutathionate(1-) -> Reduced glutathione + H+ + D-lactate  (cytosol)
   Genes: Fusobacterium_necrogenes_NCTC10723__.RAST.CDS.489
   Rhea 25248; KEGG R01736; MetaNetX MNXR100353

Genes: Fusobacterium_necrogenes_NCTC10723__.RAST.CDS.305, Fusobacterium_necrogenes_NCTC10723__.RAST.CDS.304, Fusobacterium_necrogenes_NCTC10723__.RAST.CDS.468, Fusobacterium_necrogenes_NCTC10723__.RAST.CDS.738, Fusobacterium_necrogenes_NCTC10723__.RAST.CDS.142, Fusobacterium_necrogenes_NCTC10723__.RAST.CDS.489, Fusobacterium_necrogenes_NCTC10723__.RAST.CDS.136, Fusobacterium_necrogenes_NCTC10723__.RAST.CDS.313, Fusobacterium_necrogenes_NCTC10723__.RAST.CDS.981, Fusobacterium_necrogenes_NCTC10723__.RAST.CDS.1687, Fusobacterium_necrogenes_NCTC10723__.RAST.CDS.1688, Fusobacterium_necrogenes_NCTC10723__.RAST.CDS.272, Fusobacterium_necrogenes_NCTC10723__.RAST.CDS.275, Fusobacterium_necrogenes_NCTC10723__.RAST.CDS.274, Fusobacterium_necrogenes_NCTC10723__.RAST.CDS.273, Fusobacterium_necrogenes_NCTC10723__.RAST.CDS.469, Fusobacterium_necrogenes_NCTC10723__.RAST.CDS.467

Subsystem: Pyruvate metabolism